(R)-mevalonate biosynthesis in Haloferax sulfurifontis ATCC BAA-897

Class: Metabolic intermediate biosynthesis. Proteins placed by automatic annotation (unreviewed entries).

Sub-pathway: (R)-mevalonate from acetyl-CoA
Step 3 of 3: hydroxymethylglutaryl-CoA reductase (NADPH) (EC 1.1.1.34). Genes: C441_12250 (M0I516)
  (R)-mevalonate + 2 NADP(+) + CoA = (3S)-3-hydroxy-3-methylglutaryl-CoA + 2 NADPH + 2 H(+) [RHEA:15989]
